Organism: Heliornis fulica. Proteins placed by automatic annotation (unreviewed entries).

Member: diphthine--ammonia ligase (EC 6.3.1.14). Genes: Dph6 (HELFUL_R12849, A0A7L2AUK6)
  diphthine-[translation elongation factor 2] + NH4(+) + ATP = diphthamide-[translation elongation factor 2] + AMP + diphosphate + H(+) [RHEA:19753]
Member: 2-(3-amino-3-carboxypropyl)histidine synthase (EC 2.5.1.108). Genes: Dph1 (HELFUL_R13649, A0A7L2B0L3)
  L-histidyl-[translation elongation factor 2] + S-adenosyl-L-methionine = 2-[(3S)-amino-3-carboxypropyl]-L-histidyl-[translation elongation factor 2] + S-methyl-5'-thioadenosine + H(+) [RHEA:36783]
Member: diphthine methyl ester synthase (EC 2.1.1.314). Genes: Dph5 (HELFUL_R00299, A0A7L2AAK2)
  2-[(3S)-amino-3-carboxypropyl]-L-histidyl-[translation elongation factor 2] + 4 S-adenosyl-L-methionine = diphthine methyl ester-[translation elongation factor 2] + 4 S-adenosyl-L-homocysteine + 3 H(+) [RHEA:42652]
Other members. Genes: Dph2 (HELFUL_R13362, A0A7L2AG44)

Pathway: peptidyl-diphthamide biosynthesis (protein modification) in Heliornis fulica.
